A KEGG organism pathway
Organism: Anas acuta (northern pintail) (Eukaryotes > Animals > Birds > Anseriformes)
The steps and any description are KEGG's general ones. This genome's genes are matched to them by orthology.
Only part of this genome's gene assignments is listed here.

Reaction sequence 1
Step 1: (25S)-3alpha,7alpha,12alpha-Trihydroxy-5beta-cholestan-26-oyl-CoA => (24E)-3alpha,7alpha,12alpha-Trihydroxy-5beta-cholest-24-enoyl-CoA. (25S)-3alpha,7alpha,12alpha-Trihydroxy-5beta-cholestan-26-oyl-CoA + Acceptor <=> (24E)-3alpha,7alpha,12alpha-Trihydroxy-5beta-cholest-24-enoyl-CoA + Reduced acceptor (R08735, EC 1.17.99.3). Catalysed by 3alpha,7alpha,12alpha-trihydroxy-5beta-cholestanoyl-CoA 24-hydroxylase: ACOX2 (137862470).
Step 2: (24E)-3alpha,7alpha,12alpha-Trihydroxy-5beta-cholest-24-enoyl-CoA => (24R,25R)-3alpha,7alpha,12alpha,24-Tetrahydroxy-5beta-cholestanoyl-CoA. (24R,25R)-3alpha,7alpha,12alpha,24-Tetrahydroxy-5beta-cholestanoyl-CoA <=> (24E)-3alpha,7alpha,12alpha-Trihydroxy-5beta-cholest-24-enoyl-CoA + H2O (R04813, EC 4.2.1.107). Catalysed by (3R)-3-hydroxyacyl-CoA dehydrogenase / 3a,7a,12a-trihydroxy-5b-cholest-24-enoyl-CoA hydratase / enoyl-CoA hydratase 2: HSD17B4 (137847861).
Step 3: (24R,25R)-3alpha,7alpha,12alpha,24-Tetrahydroxy-5beta-cholestanoyl-CoA => 3alpha,7alpha,12alpha-Trihydroxy-5beta-24-oxocholestanoyl-CoA. (24R,25R)-3alpha,7alpha,12alpha,24-Tetrahydroxy-5beta-cholestanoyl-CoA + NAD+ <=> 3alpha,7alpha,12alpha-Trihydroxy-5beta-24-oxocholestanoyl-CoA + NADH + H+ (R04812, EC 1.1.1.-). Catalysed by (3R)-3-hydroxyacyl-CoA dehydrogenase / 3a,7a,12a-trihydroxy-5b-cholest-24-enoyl-CoA hydratase / enoyl-CoA hydratase 2: HSD17B4.
Step 4: 3alpha,7alpha,12alpha-Trihydroxy-5beta-24-oxocholestanoyl-CoA => Choloyl-CoA. Propanoyl-CoA + Choloyl-CoA <=> CoA + 3alpha,7alpha,12alpha-Trihydroxy-5beta-24-oxocholestanoyl-CoA (R03719, EC 2.3.1.176). Catalysed by sterol carrier protein 2: SCP2 (137860200).
Step 5: New starting compound: (25S)-3alpha,7alpha-Dihydroxy-5beta-cholestanoyl-CoA => (24E)-3alpha,7alpha-Dihydroxy-5beta-cholest-24-enoyl-CoA. (25S)-3alpha,7alpha-Dihydroxy-5beta-cholestanoyl-CoA + Acceptor <=> (24E)-3alpha,7alpha-Dihydroxy-5beta-cholest-24-enoyl-CoA + Reduced acceptor (R08740, EC 1.17.99.3). Catalysed by 3alpha,7alpha,12alpha-trihydroxy-5beta-cholestanoyl-CoA 24-hydroxylase: ACOX2.
Step 6: (24E)-3alpha,7alpha-Dihydroxy-5beta-cholest-24-enoyl-CoA => (24R,25R)-3alpha,7alpha,24-Trihydroxy-5beta-cholestanoyl-CoA. (24E)-3alpha,7alpha-Dihydroxy-5beta-cholest-24-enoyl-CoA + H2O <=> (24R,25R)-3alpha,7alpha,24-Trihydroxy-5beta-cholestanoyl-CoA (R04809, EC 4.2.1.107). Catalysed by (3R)-3-hydroxyacyl-CoA dehydrogenase / 3a,7a,12a-trihydroxy-5b-cholest-24-enoyl-CoA hydratase / enoyl-CoA hydratase 2: HSD17B4.
Step 7: (24R,25R)-3alpha,7alpha,24-Trihydroxy-5beta-cholestanoyl-CoA => 3alpha,7alpha-Dihydroxy-5beta-24-oxocholestanoyl-CoA. (24R,25R)-3alpha,7alpha,24-Trihydroxy-5beta-cholestanoyl-CoA + NAD+ <=> 3alpha,7alpha-Dihydroxy-5beta-24-oxocholestanoyl-CoA + NADH + H+ (R04810, EC 1.1.1.-). Catalysed by (3R)-3-hydroxyacyl-CoA dehydrogenase / 3a,7a,12a-trihydroxy-5b-cholest-24-enoyl-CoA hydratase / enoyl-CoA hydratase 2: HSD17B4.
Step 8: 3alpha,7alpha-Dihydroxy-5beta-24-oxocholestanoyl-CoA => Chenodeoxycholoyl-CoA. Propanoyl-CoA + Chenodeoxycholoyl-CoA <=> CoA + 3alpha,7alpha-Dihydroxy-5beta-24-oxocholestanoyl-CoA (R04811, EC 2.3.1.176). Catalysed by sterol carrier protein 2: SCP2.

Reaction sequence 2 (genes listed for only part of it)
Step 1: Cholesterol => 7alpha-Hydroxycholesterol. Cholesterol + Oxygen + [Reduced NADPH---hemoprotein reductase] <=> 7alpha-Hydroxycholesterol + [Oxidized NADPH---hemoprotein reductase] + H2O (R01463, EC 1.14.14.23). Catalysed by cholesterol 7alpha-monooxygenase: CYP7A1 (137851115).
Step 2: 7alpha-Hydroxycholesterol => 7alpha-Hydroxycholest-4-en-3-one. 7alpha-Hydroxycholesterol + NAD+ <=> 7alpha-Hydroxycholest-4-en-3-one + NADH + H+ (R04263, EC 1.1.1.181). Catalysed by cholest-5-ene-3beta,7alpha-diol 3beta-dehydrogenase: HSD3B7 (137842099).
Step 3: 7alpha-Hydroxycholest-4-en-3-one => 4-Cholesten-7alpha,12alpha-diol-3-one. 7alpha-Hydroxycholest-4-en-3-one + [Reduced NADPH---hemoprotein reductase] + Oxygen <=> 4-Cholesten-7alpha,12alpha-diol-3-one + [Oxidized NADPH---hemoprotein reductase] + H2O (R04826, EC 1.14.14.139). Catalysed by sterol 12-alpha-hydroxylase: CYP8B1 (137852031).
Step 4: 4-Cholesten-7alpha,12alpha-diol-3-one => 7alpha,12alpha-Dihydroxy-5beta-cholestan-3-one. Reaction R04823.
Step 5: 7alpha,12alpha-Dihydroxy-5beta-cholestan-3-one => 3alpha,7alpha,12alpha-Trihydroxy-5beta-cholestane. Reaction R04824 or R04825.
Step 6: 3alpha,7alpha,12alpha-Trihydroxy-5beta-cholestane => 3alpha,7alpha,12alpha,26-Tetrahydroxy-5beta-cholestane. 3alpha,7alpha,12alpha-Trihydroxy-5beta-cholestane + Oxygen + 2 H+ + 2 Reduced adrenal ferredoxin <=> 3alpha,7alpha,12alpha,26-Tetrahydroxy-5beta-cholestane + H2O + 2 Oxidized adrenal ferredoxin (R04807, EC 1.14.15.15). Catalysed by cholestanetriol 26-monooxygenase: CYP27A1 (137858860).
Step 7: 3alpha,7alpha,12alpha,26-Tetrahydroxy-5beta-cholestane <=> 3alpha,7alpha,12alpha-Trihydroxy-5beta-cholestan-26-al (R08759, EC 1.14.15.15). Catalysed by cholestanetriol 26-monooxygenase: CYP27A1.
Step 8: 3alpha,7alpha,12alpha-Trihydroxy-5beta-cholestan-26-al => 3alpha,7alpha,12alpha-Trihydroxy-5beta-cholestanoate. 3alpha,7alpha,12alpha-Trihydroxy-5beta-cholestan-26-al + Oxygen + 2 H+ + 2 Reduced adrenal ferredoxin <=> 3alpha,7alpha,12alpha-Trihydroxy-5beta-cholestanoate + H2O + 2 Oxidized adrenal ferredoxin (R08761, EC 1.14.15.15). Catalysed by cholestanetriol 26-monooxygenase: CYP27A1.
Step 9: 3alpha,7alpha,12alpha-Trihydroxy-5beta-cholestanoate => (25R)-3alpha,7alpha,12alpha-Trihydroxy-5beta-cholestan-26-oyl-CoA. Reaction R08733.
Step 10: (25R)-3alpha,7alpha,12alpha-Trihydroxy-5beta-cholestan-26-oyl-CoA <=> (25S)-3alpha,7alpha,12alpha-Trihydroxy-5beta-cholestan-26-oyl-CoA (R08734, EC 5.1.99.4). Catalysed by alpha-methylacyl-CoA racemase: AMACR (137847855).
Step 11: (25S)-3alpha,7alpha,12alpha-Trihydroxy-5beta-cholestan-26-oyl-CoA => (24E)-3alpha,7alpha,12alpha-Trihydroxy-5beta-cholest-24-enoyl-CoA. Reaction R08735 (ACOX2), as in step 1 of reaction sequence 1.
Step 12: (24E)-3alpha,7alpha,12alpha-Trihydroxy-5beta-cholest-24-enoyl-CoA => (24R,25R)-3alpha,7alpha,12alpha,24-Tetrahydroxy-5beta-cholestanoyl-CoA. Reaction R04813 (HSD17B4), as in step 2 of reaction sequence 1.
Step 13: (24R,25R)-3alpha,7alpha,12alpha,24-Tetrahydroxy-5beta-cholestanoyl-CoA => 3alpha,7alpha,12alpha-Trihydroxy-5beta-24-oxocholestanoyl-CoA. Reaction R04812 (HSD17B4), as in step 3 of reaction sequence 1.
Step 14: 3alpha,7alpha,12alpha-Trihydroxy-5beta-24-oxocholestanoyl-CoA => Choloyl-CoA. Reaction R03719 (SCP2), as in step 4 of reaction sequence 1.
Step 15: Choloyl-CoA => Cholic acid. Choloyl-CoA + H2O <=> Cholic acid + CoA (R07296, EC 3.1.2.27). Catalysed by bile acid-CoA:amino acid N-acyltransferase: 137858050.
Step 16: From the product of step 2: 7alpha-Hydroxycholest-4-en-3-one => 7alpha-Hydroxy-5beta-cholestan-3-one. Reaction R04817.
Step 17: 7alpha-Hydroxy-5beta-cholestan-3-one => 3alpha,7alpha-Dihydroxy-5beta-cholestane. Reaction R04818 or R04819.
Step 18: 3alpha,7alpha-Dihydroxy-5beta-cholestane => 3alpha,7alpha,26-Trihydroxy-5beta-cholestane. 3alpha,7alpha-Dihydroxy-5beta-cholestane + Oxygen + 2 H+ + 2 Reduced adrenal ferredoxin <=> 3alpha,7alpha,26-Trihydroxy-5beta-cholestane + H2O + 2 Oxidized adrenal ferredoxin (R04806, EC 1.14.15.15). Catalysed by cholestanetriol 26-monooxygenase: CYP27A1.
Step 19: 3alpha,7alpha,26-Trihydroxy-5beta-cholestane <=> 3alpha,7alpha-Dihydroxy-5beta-cholestan-26-al (R08758, EC 1.14.15.15). Catalysed by cholestanetriol 26-monooxygenase: CYP27A1.
Step 20: 3alpha,7alpha-Dihydroxy-5beta-cholestan-26-al => 3alpha,7alpha-Dihydroxy-5beta-cholestanate. 3alpha,7alpha-Dihydroxy-5beta-cholestan-26-al + Oxygen + 2 H+ + 2 Reduced adrenal ferredoxin <=> 3alpha,7alpha-Dihydroxy-5beta-cholestanate + H2O + 2 Oxidized adrenal ferredoxin (R08760, EC 1.14.15.15). Catalysed by cholestanetriol 26-monooxygenase: CYP27A1.
Step 21: 3alpha,7alpha-Dihydroxy-5beta-cholestanate => (25R)-3alpha,7alpha-Dihydroxy-5beta-cholestanoyl-CoA. Reaction R08738.
Step 22: (25R)-3alpha,7alpha-Dihydroxy-5beta-cholestanoyl-CoA <=> (25S)-3alpha,7alpha-Dihydroxy-5beta-cholestanoyl-CoA (R08739, EC 5.1.99.4). Catalysed by alpha-methylacyl-CoA racemase: AMACR.
Step 23: (25S)-3alpha,7alpha-Dihydroxy-5beta-cholestanoyl-CoA => (24E)-3alpha,7alpha-Dihydroxy-5beta-cholest-24-enoyl-CoA. Reaction R08740 (ACOX2), as in step 5 of reaction sequence 1.
Step 24: (24E)-3alpha,7alpha-Dihydroxy-5beta-cholest-24-enoyl-CoA => (24R,25R)-3alpha,7alpha,24-Trihydroxy-5beta-cholestanoyl-CoA. Reaction R04809 (HSD17B4), as in step 6 of reaction sequence 1.
Step 25: (24R,25R)-3alpha,7alpha,24-Trihydroxy-5beta-cholestanoyl-CoA => 3alpha,7alpha-Dihydroxy-5beta-24-oxocholestanoyl-CoA. Reaction R04810 (HSD17B4), as in step 7 of reaction sequence 1.
Step 26: 3alpha,7alpha-Dihydroxy-5beta-24-oxocholestanoyl-CoA => Chenodeoxycholoyl-CoA. Reaction R04811 (SCP2), as in step 8 of reaction sequence 1.
Step 27: Chenodeoxycholoyl-CoA => Chenodeoxycholate. Chenodeoxycholate + CoA <=> Chenodeoxycholoyl-CoA + H2O (R03974, EC 3.1.2.27). Catalysed by bile acid-CoA:amino acid N-acyltransferase: 137858050.

Reaction sequence 3 (genes listed for only part of it)
Step 1: Cholic acid => Choloyl-CoA. Reaction R02794.
Step 2: Choloyl-CoA => Taurocholate. Choloyl-CoA + Taurine <=> CoA + Taurocholate (R03720, EC 2.3.1.65). Catalysed by bile acid-CoA:amino acid N-acyltransferase: 137858050.
Step 3: From the product of step 1: Choloyl-CoA => Glycocholate. Choloyl-CoA + Glycine <=> CoA + Glycocholate (R03718, EC 2.3.1.65). Catalysed by bile acid-CoA:amino acid N-acyltransferase: 137858050.

Further reactions
Cholesterol => Cerebrosterol. Cholesterol + [Reduced NADPH---hemoprotein reductase] + Oxygen <=> Cerebrosterol + [Oxidized NADPH---hemoprotein reductase] + H2O (R07207, EC 1.14.14.25). Catalysed by cholesterol 24-hydroxylase: CYP46A1 (137856905).
Cerebrosterol => (24S)-Cholest-5-ene-3beta,7alpha,24-triol. Cerebrosterol + [Reduced NADPH---hemoprotein reductase] + Oxygen <=> (24S)-Cholest-5-ene-3beta,7alpha,24-triol + [Oxidized NADPH---hemoprotein reductase] + H2O (R07208, EC 1.14.14.26). Catalysed by 24-hydroxycholesterol 7alpha-hydroxylase: CYP39A1 (137854862).
(24S)-Cholest-5-ene-3beta,7alpha,24-triol => 7alpha,24-Dihydroxy-4-cholesten-3-one. (24S)-Cholest-5-ene-3beta,7alpha,24-triol + NAD+ <=> 7alpha,24-Dihydroxy-4-cholesten-3-one + NADH + H+ (R08721, EC 1.1.1.181). Catalysed by cholest-5-ene-3beta,7alpha-diol 3beta-dehydrogenase: HSD3B7.
Cholesterol => 25-Hydroxycholesterol. Cholesterol + Reduced acceptor + Oxygen <=> 25-Hydroxycholesterol + Acceptor + H2O (R07218, EC 1.14.99.38). Catalysed by cholesterol 25-hydroxylase: CH25H (137859250).
25-Hydroxycholesterol => Cholest-5-ene-3beta,7alpha,25-triol. 25-Hydroxycholesterol + [Reduced NADPH---hemoprotein reductase] + Oxygen <=> Cholest-5-ene-3beta,7alpha,25-triol + [Oxidized NADPH---hemoprotein reductase] + H2O (R07209, EC 1.14.14.29). Catalysed by 25/26-hydroxycholesterol 7alpha-hydroxylase: CYP7B1 (137851137).
Cholest-5-ene-3beta,7alpha,25-triol => 7alpha,25-Dihydroxy-4-cholesten-3-one. Cholest-5-ene-3beta,7alpha,25-triol + NAD+ <=> 7alpha,25-Dihydroxy-4-cholesten-3-one + NADH + H+ (R08723, EC 1.1.1.181). Catalysed by cholest-5-ene-3beta,7alpha-diol 3beta-dehydrogenase: HSD3B7.
Cholesterol => Cholest-5-ene-3beta,26-diol. Cholesterol + Oxygen + 2 H+ + 2 Reduced adrenal ferredoxin <=> Cholest-5-ene-3beta,26-diol + H2O + 2 Oxidized adrenal ferredoxin (R08505, EC 1.14.15.15). Catalysed by cholestanetriol 26-monooxygenase: CYP27A1.
Cholest-5-ene-3beta,26-diol => 7alpha,27-Dihydroxycholesterol. Cholest-5-ene-3beta,26-diol + [Reduced NADPH---hemoprotein reductase] + Oxygen <=> 7alpha,27-Dihydroxycholesterol + [Oxidized NADPH---hemoprotein reductase] + H2O (R07372, EC 1.14.14.23, 1.14.14.29). Catalysed by cholesterol 7alpha-monooxygenase: CYP7A1; 25/26-hydroxycholesterol 7alpha-hydroxylase: CYP7B1.
7alpha,27-Dihydroxycholesterol => 7alpha,26-Dihydroxy-4-cholesten-3-one. 7alpha,27-Dihydroxycholesterol + NAD+ <=> 7alpha,26-Dihydroxy-4-cholesten-3-one + NADH + H+ (R08724, EC 1.1.1.181). Catalysed by cholest-5-ene-3beta,7alpha-diol 3beta-dehydrogenase: HSD3B7.
3beta-Hydroxy-5-cholestenoate => 3beta,7alpha-Dihydroxy-5-cholestenoate. 3beta-Hydroxy-5-cholestenoate + Oxygen + NADPH + H+ <=> 3beta,7alpha-Dihydroxy-5-cholestenoate + NADP+ + H2O (R08727, EC 1.14.14.29). Catalysed by 25/26-hydroxycholesterol 7alpha-hydroxylase: CYP7B1.
3beta,7alpha-Dihydroxy-5-cholestenoate => 7alpha-Hydroxy-3-oxo-4-cholestenoate. 3beta,7alpha-Dihydroxy-5-cholestenoate + NAD+ <=> 7alpha-Hydroxy-3-oxo-4-cholestenoate + NADH + H+ (R08728, EC 1.1.1.181). Catalysed by cholest-5-ene-3beta,7alpha-diol 3beta-dehydrogenase: HSD3B7.
3alpha,7alpha-Dihydroxy-5beta-cholestane => 3alpha,7alpha,12alpha-Trihydroxy-5beta-cholestane. 3alpha,7alpha-Dihydroxy-5beta-cholestane + [Reduced NADPH---hemoprotein reductase] + Oxygen <=> 3alpha,7alpha,12alpha-Trihydroxy-5beta-cholestane + [Oxidized NADPH---hemoprotein reductase] + H2O (R07204, EC 1.14.14.139). Catalysed by sterol 12-alpha-hydroxylase: CYP8B1.
Glycine + Chenodeoxycholoyl-CoA => Glycochenodeoxycholate. Chenodeoxycholoyl-CoA + Glycine <=> Glycochenodeoxycholate + CoA (R08744, EC 2.3.1.65). Catalysed by bile acid-CoA:amino acid N-acyltransferase: 137858050.
Taurine + Chenodeoxycholoyl-CoA => Taurochenodeoxycholate. Chenodeoxycholoyl-CoA + Taurine <=> Taurochenodeoxycholate + CoA (R08745, EC 2.3.1.65). Catalysed by bile acid-CoA:amino acid N-acyltransferase: 137858050.

Name of this pathway: Primary bile acid biosynthesis - Anas acuta (northern pintail)
KEGG pathway aacu00120
Class: Metabolism > Lipid metabolism

Bile acids are steroid carboxylic acids derived from cholesterol in vertebrates. The primary bile acids, cholic acid and chenodeoxycholic acid, are synthesized in the liver and conjugated with taurine or glycine before secretion via bile into the intestine. The conversion from cholesterol to cholic and chenodeoxycholic acids involves four steps: 1) the initiation of synthesis by 7alpha-hydroxylation of sterol precursors, 2) further modifications to the ring structures, 3) side-chain oxidation and shortening (cleavage) by three carbons, and 4) conjugation of the bile acid with taurine or glycine.

Modules complete in this genome
beta-Oxidation, peroxisome, tri/dihydroxycholestanoyl-CoA => choloyl/chenodeoxycholoyl-CoA (M00862)
